Phospholipid metabolism in Dialister micraerophilus DSM 19965

Class: Lipid metabolism. Proteins placed by automatic annotation (unreviewed entries).

Member: acyl phosphate:glycerol-3-phosphate acyltransferase (EC 2.3.1.275). Genes: plsY (HMPREF9083_0377, F2BW10)
  an acyl phosphate + sn-glycerol 3-phosphate = a 1-acyl-sn-glycero-3-phosphate + phosphate [RHEA:34075]
Member: phosphate acyltransferase (EC 2.3.1.274). Genes: plsX (HMPREF9083_0355, F2BVY8)
  a fatty acyl-[ACP] + phosphate = an acyl phosphate + holo-[ACP] [RHEA:42292]
